Phosphatidylserine biosynthesis in Larimichthys crocea

Class: Phospholipid metabolism. Proteins placed by automatic annotation (unreviewed entries).

Member: L-serine-phosphatidylethanolamine phosphatidyltransferase (EC 2.7.8.29). Genes: D5F01_LYC19399 (A0A6G0HS09), D5F01_LYC12595 (A0A6G0IB52)
  a 1,2-diacyl-sn-glycero-3-phosphoethanolamine + L-serine = a 1,2-diacyl-sn-glycero-3-phospho-L-serine + ethanolamine [RHEA:27606]
Member: L-serine-phosphatidylethanolamine phosphatidyltransferase (EC 2.7.8.29). Genes: D5F01_LYC04788 (A0A6G0IWY7)
  a 1,2-diacyl-sn-glycero-3-phosphoethanolamine + L-serine = a 1,2-diacyl-sn-glycero-3-phospho-L-serine + ethanolamine [RHEA:27606]
  1-octadecanoyl-2-(9Z-octadecenoyl)-sn-glycero-3-phosphoethanolamine + L-serine = 1-octadecanoyl-2-(9Z-octadecenoyl)-sn-glycero-3-phospho-L-serine + ethanolamine [RHEA:40795]
  1-octadecanoyl-2-(5Z,8Z,11Z,14Z)-eicosatetraenoyl-sn-glycero-3-phosphoethanolamine + L-serine = 1-octadecanoyl-2-(5Z,8Z,11Z,14Z)-eicosatetraenoyl-sn-glycero-3-phosphoserine + ethanolamine [RHEA:41500]
  1-(1Z-octadecenyl)-2-(9Z-octadecenoyl)-sn-glycero-3-phosphoethanolamine + L-serine = 1-(1Z-octadecenyl)-2-(9Z-octadecenoyl)-sn-glycero-3-phospho-L-serine + ethanolamine [RHEA:41600]
  1-hexadecanoyl-2-(9Z-octadecenoyl)-sn-glycero-3-phosphoethanolamine + L-serine = 1-hexadecanoyl-2-(9Z-octadecenoyl)-sn-glycero-3-phospho-L-serine + ethanolamine [RHEA:41484]
  1-(1Z-octadecenyl)-2-(4Z,7Z,10Z,13Z,16Z,19Z-docosahexaenoyl)-sn-glycero-3-phosphoethanolamine + L-serine = 1-(1Z-octadecenyl)-2-(4Z,7Z,10Z,13Z,16Z,19Z-docosahexaenoyl)-sn-glycero-3-phospho-L-serine + ethanolamine [RHEA:41496]
  1-hexadecanoyl-2-(4Z,7Z,10Z,13Z,16Z,19Z-docosahexaenoyl)-sn-glycero-3-phosphoethanolamine + L-serine = 1-hexadecanoyl-2-(4Z,7Z,10Z,13Z,16Z,19Z-docosahexaenoyl)-sn-glycero-3-phosphoserine + ethanolamine [RHEA:41488]
  1-octadecanoyl-2-(4Z,7Z,10Z,13Z,16Z,19Z-docosahexaenoyl)-sn-glycero-3-phosphoethanolamine + L-serine = 1-octadecanoyl-2-(4Z,7Z,10Z,13Z,16Z,19Z-docosahexaenoyl)-sn-glycero-3-phosphoserine + ethanolamine [RHEA:41492]
  1-(1Z-octadecenyl)-2-(5Z,8Z,11Z,14Z- eicosatetraenoyl)-sn-glycero-3-phosphoethanolamine + L-serine = 1-(1Z-octadecenyl)-2-(5Z,8Z,11Z,14Z-eicosatetraenoyl)-sn-glycero-3-phospho-L-serine + ethanolamine [RHEA:41604]
